# RNA processing > organelle machinery > pre-mRNA splicing > mitochondrial RNA splicing > splicing factor (ABO5)

Organism: Trifolium pratense
Source: MapMan bin assignment (PLAZA 5.0)

Genes assigned to this bin (1):
- TPR.G26324

Identifier: 16.11.4.2.3
Parent bin: RNA processing > organelle machinery > pre-mRNA splicing > mitochondrial RNA splicing
